AMP biosynthesis via salvage pathway in Candidatus Magnetobacterium bavaricum

Class: Purine metabolism. Proteins placed by automatic annotation (unreviewed entries).

Sub-pathway: AMP from ADP
Step 1 of 1: adenylate kinase (EC 2.7.4.3). Genes: adk (MBAV_002451, A0A0F3GU54)
  AMP + ATP = 2 ADP [RHEA:12973]
